Pathway: Steroid degradation - Fibrella sp. ES10-3-2-2
KEGG pathway fib00984
Organism: Fibrella sp. ES10-3-2-2 (Prokaryotes > Bacteria > Bacteroidota > Fibrella)
The steps and any description are KEGG's general ones. This genome's genes are matched to them by orthology.
Class: Metabolism > Xenobiotics biodegradation and metabolism

Reactions:
3-[(3aS,4S,5R,7aS)-5-Hydroxy-7a-methyl-1-oxooctahydro-1H-inden-4-yl]-3-oxopropanoyl-CoA => Acetyl-CoA + (3aS,4S,5R,7aS)-5-Hydroxy-7a-methyl-1-oxooctahydro-1H-indene-4-carboxyl-CoA. 3-[(3aS,4S,5R,7aS)-5-Hydroxy-7a-methyl-1-oxooctahydro-1H-inden-4-yl]-3-oxopropanoyl-CoA + CoA <=> (3aS,4S,5R,7aS)-5-Hydroxy-7a-methyl-1-oxooctahydro-1H-indene-4-carboxyl-CoA + Acetyl-CoA (R13479, EC 2.3.1.16). Catalysed by acetyl-CoA acyltransferase: A6C57_08980.
9-Carboxy-6-methyl-3,7-dioxononanoyl-CoA => Acetyl-CoA + 7-Carboxy-4-methyl-5-oxoheptanoyl-CoA. 9-Carboxy-6-methyl-3,7-dioxononanoyl-CoA + CoA <=> 7-Carboxy-4-methyl-5-oxoheptanoyl-CoA + Acetyl-CoA (R13483, EC 2.3.1.16). Catalysed by acetyl-CoA acyltransferase: A6C57_08980.
3,24-Dioxocholest-4-en-26-oyl-CoA => Propanoyl-CoA + 3-Oxochol-4-en-24-oyl-CoA. 3,24-Dioxocholest-4-en-26-oyl-CoA + CoA <=> 3-Oxochol-4-en-24-oyl-CoA + Propanoyl-CoA (R13467, EC 2.3.1.16). Catalysed by acetyl-CoA acyltransferase: A6C57_08980.
3,22-Dioxochol-4-en-24-oyl-CoA => Acetyl-CoA + 3-Oxopregnene-20-carboxyl-CoA. 3,22-Dioxochol-4-en-24-oyl-CoA + CoA <=> 3-Oxopregnene-20-carboxyl-CoA + Acetyl-CoA (R13471, EC 2.3.1.16). Catalysed by acetyl-CoA acyltransferase: A6C57_08980.
